MapMan bin: External stimuli response > salinity > SOS (Salt Overly Sensitive) signalling pathway > pyridoxal kinase (SOS4/SNO1)
Species: Carica papaya
Database: MapMan bin assignment (PLAZA 5.0)
Identifier: 26.6.1.3
Parent bin: External stimuli response > salinity > SOS (Salt Overly Sensitive) signalling pathway

Genes assigned to this bin (1):
- Cpa.g.sc116.26
